Isopentenyl diphosphate biosynthesis via mevalonate pathway in Aegilops tauschii subsp. strangulata

Class: Isoprenoid biosynthesis. Proteins placed by automatic annotation (unreviewed entries).

Sub-pathway: isopentenyl diphosphate from (R)-mevalonate
Step 1 of 3: mevalonate kinase (EC 2.7.1.36). Genes: LOC109748779 (A0A453DGY8)
  (R)-mevalonate + ATP = (R)-5-phosphomevalonate + ADP + H(+) [RHEA:17065]

Not placed at a step:
Other members. Genes: LOC109741723 (A0A453IHI7), AET4Gv20561900 (A0A453IHL2), AET6Gv20179700 (A0A453N1V4)
